Hypericibacter-adhaerens (paromita98/RECONSTRUCTION-OF-GENOME-SCALE-METABOLIC-MODEL): pentose phosphate pathway (non-oxidative branch)
Organism: Hypericibacter adhaerens
14 reactions and 3 genes.

- L-ribulose-5-phosphate <-> L-Xylulose 5-phosphate in the cytosol. Ribulose Phosphate 3 Epimerase (EC 5.1.3.1), encoded by NZ_CP042582_1_5723529_5722855.
- ribose-5-phosphate <-> D-Ribulose5-phosphate in the cytosol. D-ribose-5-phosphate aldose-ketose-isomerase (EC 5.3.1.6), no gene assigned.
- D-Ribulose5-phosphate <-> D-Xylulose5-phosphate in the cytosol. D-Ribulose-5-phosphate 3-epimerase (EC 5.1.3.1), encoded by NZ_CP042582_1_5723529_5722855.
- D-fructose-6-phosphate + Glyceraldehyde3-phosphate <-> D-Xylulose5-phosphate + D-Erythrose4-phosphate in the cytosol. D-Fructose 6-phosphate:D-glyceraldehyde-3-phosphate glycolaldehyde transferase (EC 2.2.1.1), encoded by NZ_CP042582_1_4390908_4392818.
- Glyceraldehyde3-phosphate + Sedoheptulose7-phosphate <-> ribose-5-phosphate + D-Xylulose5-phosphate in the cytosol. Sedoheptulose-7-phosphate:D-glyceraldehyde-3-phosphate glycolaldehyde transferase (EC 2.2.1.1), encoded by NZ_CP042582_1_4390908_4392818.
- ribose-5-phosphate + Aminofructose 6-phosphate <-> Sedoheptulose7-phosphate + Iminoerythrose 4-phosphate in the cytosol. sedoheptulose-7-phosphate:D-glyceraldehyde-3-phosphate glycolaldehydetransferase (EC 2.2.1.1), encoded by NZ_CP042582_1_4390908_4392818.
- Glyceraldehyde3-phosphate + Sedoheptulose7-phosphate <-> D-fructose-6-phosphate + D-Erythrose4-phosphate in the cytosol. sedoheptulose-7-phosphate:D-glyceraldehyde-3-phosphate glyceronetransferase (EC 2.2.1.2), encoded by NZ_CP042582_1_5221100_5221735.
- Glyceraldehyde3-phosphate + 6-O-phosphonato-beta-D-fructofuranose <-> D-Xylulose5-phosphate + D-Erythrose4-phosphate in the cytosol. beta-D-Fructose 6-phosphate:D-glyceraldehyde-3-phosphate glycolaldehyde transferase (EC 2.2.1.1), encoded by NZ_CP042582_1_4390908_4392818.
- TPP + D-Xylulose5-phosphate <-> Glyceraldehyde3-phosphate + 2-(1,2-Dihydroxyethyl)-TPP in the cytosol. D-xylulose-5-phosphate:thiamin diphosphate glycolaldehydetransferase (EC 2.2.1.1), encoded by NZ_CP042582_1_4390908_4392818.
- Glyceraldehyde3-phosphate + Sedoheptulose7-phosphate <-> D-Xylulose5-phosphate + alpha-D-Ribose 5-phosphate in the cytosol. Sedoheptulose-7-phosphate:D-glyceraldehyde-3-phosphate glycolaldehyde transferase (EC 2.2.1.1), encoded by NZ_CP042582_1_4390908_4392818.
- alpha-D-Ribose 5-phosphate <-> D-Ribulose5-phosphate in the cytosol. D-ribose-5-phosphate aldose-ketose-isomerase (EC 5.3.1.6), no gene assigned.
- Aminofructose 6-phosphate + alpha-D-Ribose 5-phosphate <-> Sedoheptulose7-phosphate + Iminoerythrose 4-phosphate in the cytosol. sedoheptulose-7-phosphate:D-glyceraldehyde-3-phosphate glycolaldehydetransferase (EC 2.2.1.1), encoded by NZ_CP042582_1_4390908_4392818.
- TPP + Sedoheptulose7-phosphate <-> ribose-5-phosphate + 2-(1,2-Dihydroxyethyl)-TPP in the cytosol. D-Sedoheptulose-7-phosphate:thiamin diphosphate glycolaldehydetransferase (EC 2.2.1.1), encoded by NZ_CP042582_1_4390908_4392818.
- TPP + Sedoheptulose7-phosphate <-> 2-(1,2-Dihydroxyethyl)-TPP + alpha-D-Ribose 5-phosphate in the cytosol. D-Sedoheptulose-7-phosphate:thiamin diphosphate glycolaldehydetransferase (EC 2.2.1.1), encoded by NZ_CP042582_1_4390908_4392818.